Nicotinate and nicotinamide metabolism - Qipengyuania xiapuensis
KEGG pathway qxi00760
Organism: Qipengyuania xiapuensis (Prokaryotes > Bacteria > Alphaproteobacteria > Qipengyuania)
Genes are placed on KEGG's reference pathway by orthology. The organism may not use every step.
Only part of this genome's gene assignments is listed here.
Class: Metabolism > Metabolism of cofactors and vitamins

NAD biosynthesis, aspartate => quinolinate => NAD (module M00115, partly present)
1) L-Aspartate => Iminoaspartate. L-Aspartate + Oxygen <=> Iminoaspartate + Hydrogen peroxide (R00481, EC 1.4.3.16). Catalysed by L-aspartate oxidase: nadB (K3162_07395).
2) Iminoaspartate => Quinolinate. Quinolinate + 2 H2O + Orthophosphate <=> Iminoaspartate + Glycerone phosphate (R04292, EC 2.5.1.72). Catalysed by quinolinate synthase: nadA (K3162_10990).
3) Quinolinate => Nicotinate D-ribonucleotide. Nicotinate D-ribonucleotide + Diphosphate + CO2 <=> Quinolinate + 5-Phospho-alpha-D-ribose 1-diphosphate (R03348, EC 2.4.2.19). Catalysed by nicotinate-nucleotide pyrophosphorylase (carboxylating): nadC (K3162_08065).
4) Nicotinate D-ribonucleotide <=> Deamino-NAD+. Reaction R03005.
5) Deamino-NAD+ => NAD+. Reaction R00189 or R00257.

Further reactions
* Nicotinate D-ribonucleotide => Nicotinate D-ribonucleoside. Nicotinate D-ribonucleotide + H2O <=> Nicotinate D-ribonucleoside + Orthophosphate (R03346, EC 3.1.3.5). Catalysed by 5'/3'-nucleotidase: surE (K3162_11090).
* Deamino-NAD+ => Nicotinate D-ribonucleotide. Deamino-NAD+ + H2O <=> AMP + Nicotinate D-ribonucleotide (R03004, EC 3.6.1.22, 3.6.1.9). Catalysed by NAD+ diphosphatase: nudC (K3162_12450); nucleoside triphosphate diphosphatase: mazG (K3162_01445).
* NAD+ => Nicotinamide D-ribonucleotide. NAD+ + H2O <=> AMP + Nicotinamide D-ribonucleotide (R00103, EC 3.6.1.22, 3.6.1.9). Catalysed by NAD+ diphosphatase: nudC; nucleoside triphosphate diphosphatase: mazG.
* Nicotinamide D-ribonucleotide => Nicotinamide-beta-riboside. Nicotinamide D-ribonucleotide + H2O <=> Nicotinamide-beta-riboside + Orthophosphate (R02323, EC 3.1.3.5). Catalysed by 5'/3'-nucleotidase: surE.
